# Pyrimidine metabolism - Siminovitchia fortis
KEGG pathway sfor00240
Organism: Siminovitchia fortis (Prokaryotes > Bacteria > Bacilli > Siminovitchia)
Derived from the reference map by orthology, which does not show that the pathway is active here.
Class: Metabolism > Nucleotide metabolism

[Pyrimidine ribonucleotide biosynthesis, UMP => UDP/UTP,CDP/CTP (module M00052, complete in this genome)]
Step 1: UMP <=> UDP. ATP + UMP <=> ADP + UDP (R00158, EC 2.7.4.22). Catalysed by uridylate kinase: pyrH (QNH23_07910).
Step 2: UDP <=> UTP. ATP + UDP <=> ADP + UTP (R00156, EC 2.7.4.6). Catalysed by nucleoside-diphosphate kinase: ndk (QNH23_05790).
Step 3: UTP => CTP. ATP + UTP + Ammonia <=> ADP + Orthophosphate + CTP (R00571, EC 6.3.4.2). Catalysed by CTP synthase: QNH23_17760. Alternatively: ATP + UTP + L-Glutamine + H2O <=> ADP + Orthophosphate + CTP + L-Glutamate (R00573, EC 6.3.4.2). Catalysed by CTP synthase: QNH23_17760.
Step 4: CTP <=> CDP. ATP + CDP <=> ADP + CTP (R00570, EC 2.7.4.6). Catalysed by nucleoside-diphosphate kinase: ndk.

[Deoxyribonucleotide biosynthesis, ADP/GDP/CDP/UDP => dATP/dGTP/dCTP/dUTP (module M00053, complete in this genome)]
Step 1: ADP => dADP. dADP + Thioredoxin disulfide + H2O <=> Thioredoxin + ADP (R02017, EC 1.17.4.1). Catalysed by ribonucleoside-diphosphate reductase alpha chain: QNH23_05100, QNH23_06675; ribonucleoside-diphosphate reductase beta chain: QNH23_06665.
Step 2: dADP => dATP. ATP + dADP <=> ADP + dATP (R01137, EC 2.7.4.6). Catalysed by nucleoside-diphosphate kinase: ndk.
Step 3: New starting compound: GDP => dGDP. dGDP + Thioredoxin disulfide + H2O <=> GDP + Thioredoxin (R02019, EC 1.17.4.1). Catalysed by ribonucleoside-diphosphate reductase alpha chain: QNH23_05100, QNH23_06675; ribonucleoside-diphosphate reductase beta chain: QNH23_06665.
Step 4: dGDP => dGTP. ATP + dGDP <=> ADP + dGTP (R01857, EC 2.7.4.6). Catalysed by nucleoside-diphosphate kinase: ndk.
Step 5: New starting compound: CDP => dCDP. dCDP + Thioredoxin disulfide + H2O <=> Thioredoxin + CDP (R02024, EC 1.17.4.1). Catalysed by ribonucleoside-diphosphate reductase alpha chain: QNH23_05100, QNH23_06675; ribonucleoside-diphosphate reductase beta chain: QNH23_06665.
Step 6: dCDP <=> dCTP. ATP + dCDP <=> ADP + dCTP (R02326, EC 2.7.4.6). Catalysed by nucleoside-diphosphate kinase: ndk.
Step 7: New starting compound: UDP => dUDP. dUDP + Thioredoxin disulfide + H2O <=> Thioredoxin + UDP (R02018, EC 1.17.4.1). Catalysed by ribonucleoside-diphosphate reductase alpha chain: QNH23_05100, QNH23_06675; ribonucleoside-diphosphate reductase beta chain: QNH23_06665.
Step 8: dUDP <=> dUTP. ATP + dUDP <=> ADP + dUTP (R02331, EC 2.7.4.6). Catalysed by nucleoside-diphosphate kinase: ndk.

[Pyrimidine degradation, uracil => beta-alanine, thymine => 3-aminoisobutanoate (module M00046, partly present)]
Step 1: Uracil <=> 5,6-Dihydrouracil. 5,6-Dihydrouracil + NAD+ <=> Uracil + NADH + H+ (R00977, EC 1.3.1.1). Catalysed by dihydropyrimidine dehydrogenase (NAD+) subunit PreA: preA (QNH23_10965).
Step 2: 5,6-Dihydrouracil <=> 3-Ureidopropionate. 5,6-Dihydrouracil + H2O <=> 3-Ureidopropionate (R02269, EC 3.5.2.2). Catalysed by dihydropyrimidinase: allB (QNH23_01945), hydA (QNH23_10960).
Step 3: 3-Ureidopropionate => beta-Alanine. 3-Ureidopropionate + H2O <=> beta-Alanine + CO2 + Ammonia (R00905, EC 3.5.1.6). Catalysed by beta-ureidopropionase / N-carbamoyl-L-amino-acid hydrolase: QNH23_10945, QNH23_12395, QNH23_14620, QNH23_17245.
Step 4: New starting compound: Thymine <=> (R)-5,6-Dihydrothymine. (R)-5,6-Dihydrothymine + NAD+ <=> Thymine + NADH + H+ (R11026, EC 1.3.1.1). Catalysed by dihydropyrimidine dehydrogenase (NAD+) subunit PreA: preA.
Step 5: (R)-5,6-Dihydrothymine <=> (R)-3-Ureidoisobutyrate. (R)-5,6-Dihydrothymine + H2O <=> (R)-3-Ureidoisobutyrate (R03055, EC 3.5.2.2). Catalysed by dihydropyrimidinase: allB, hydA.
Step 6: (R)-3-Ureidoisobutyrate => (R)-3-Amino-2-methylpropanoate. (R)-3-Ureidoisobutyrate + H2O <=> (R)-3-Amino-2-methylpropanoate + CO2 + Ammonia (R04666, EC 3.5.1.6). Catalysed by beta-ureidopropionase / N-carbamoyl-L-amino-acid hydrolase: QNH23_10945, QNH23_12395, QNH23_14620, QNH23_17245.

[De novo pyrimidine biosynthesis, glutamine (+ PRPP) => UMP (module M00051, partly present)]
Step 1: L-Glutamine => Carbamoyl phosphate. 2 ATP + L-Glutamine + HCO3- + H2O <=> 2 ADP + Orthophosphate + L-Glutamate + Carbamoyl phosphate (R00575, EC 6.3.5.5). Catalysed by carbamoyl-phosphate synthase large subunit: QNH23_07110, carB (QNH23_08340), QNH23_11185; carbamoyl-phosphate synthase small subunit: QNH23_07115, QNH23_08345.
Step 2: Carbamoyl phosphate => N-Carbamoyl-L-aspartate. Carbamoyl phosphate + L-Aspartate <=> Orthophosphate + N-Carbamoyl-L-aspartate (R01397, EC 2.1.3.2). Catalysed by aspartate carbamoyltransferase catalytic subunit: QNH23_08355.
Step 3: N-Carbamoyl-L-aspartate <=> (S)-Dihydroorotate. (S)-Dihydroorotate + H2O <=> N-Carbamoyl-L-aspartate (R01993, EC 3.5.2.3). Catalysed by dihydroorotase: QNH23_08350.
Step 4: (S)-Dihydroorotate <=> Orotate. (S)-Dihydroorotate + Quinone <=> Orotate + Hydroquinone (R01868, EC 1.3.5.2). Catalysed by dihydroorotate dehydrogenase: QNH23_09730.
Step 5: Orotate + 5-Phospho-alpha-D-ribose 1-diphosphate <=> Orotidine 5'-phosphate. Orotidine 5'-phosphate + Diphosphate <=> Orotate + 5-Phospho-alpha-D-ribose 1-diphosphate (R01870, EC 2.4.2.10). Catalysed by orotate phosphoribosyltransferase: pyrE (QNH23_08330).
Step 6: Orotidine 5'-phosphate => UMP. Orotidine 5'-phosphate <=> UMP + CO2 (R00965, EC 4.1.1.23). Catalysed by orotidine-5'-phosphate decarboxylase: pyrF (QNH23_08335).

[Pyrimidine deoxyribonucleotide biosynthesis, UDP => dTTP (module M00938, partly present)]
Step 1: UDP => dUDP. Reaction R02018 (QNH23_05100, QNH23_06675, QNH23_06665), as in step 7 of module M00053.
Step 2: dUDP <=> dUTP. Reaction R02331 (ndk), as in step 8 of module M00053.
Step 3: dUTP => dUMP. Reaction R02100. No gene is listed for this step.
Step 4: dUMP => dTMP. dUMP + 5,10-Methylenetetrahydrofolate <=> Dihydrofolate + dTMP (R02101, EC 2.1.1.45). Catalysed by thymidylate synthase: QNH23_06080.
Step 5: dTMP => dTDP. ATP + dTMP <=> ADP + dTDP (R02094, EC 2.7.4.9). Catalysed by dTMP kinase: tmk (QNH23_15925).
Step 6: dTDP <=> dTTP. ATP + dTDP <=> ADP + dTTP (R02093, EC 2.7.4.6). Catalysed by nucleoside-diphosphate kinase: ndk.

[Further reactions]
- Uracil => UMP. UMP + Diphosphate <=> Uracil + 5-Phospho-alpha-D-ribose 1-diphosphate (R00966, EC 2.4.2.9). Catalysed by uracil phosphoribosyltransferase: upp (QNH23_17855); pyrimidine operon attenuation protein / uracil phosphoribosyltransferase: pyrR (QNH23_08360).
- Uridine => Uracil. Uridine + H2O <=> Uracil + D-Ribose (R01080, EC 3.2.2.3). Catalysed by inosine/uridine nucleosidase: QNH23_02680.
- Uridine <=> Uracil. Uridine + Orthophosphate <=> Uracil + alpha-D-Ribose 1-phosphate (R01876, EC 2.4.2.2). Catalysed by pyrimidine-nucleoside phosphorylase: QNH23_00140.
- dUMP => dUDP. ATP + dUMP <=> ADP + dUDP (R02098, EC 2.7.4.9). Catalysed by dTMP kinase: tmk.
- Deoxyuridine => dUMP. ATP + Deoxyuridine <=> ADP + dUMP (R02099, EC 2.7.1.21). Catalysed by thymidine kinase: QNH23_17805.
- Deoxyuridine <=> Uracil. Deoxyuridine + Orthophosphate <=> Uracil + 2-Deoxy-D-ribose 1-phosphate (R02484, EC 2.4.2.2). Catalysed by pyrimidine-nucleoside phosphorylase: QNH23_00140.
- Thymidine => dTMP. ATP + Thymidine <=> ADP + dTMP (R01567, EC 2.7.1.21). Catalysed by thymidine kinase: QNH23_17805.
- Thymidine <=> Thymine + 2-Deoxy-D-ribose 1-phosphate. Thymidine + Orthophosphate <=> Thymine + 2-Deoxy-D-ribose 1-phosphate (R01570, EC 2.4.2.2). Catalysed by pyrimidine-nucleoside phosphorylase: QNH23_00140.
- Cytosine => Uracil. Cytosine + H2O <=> Uracil + Ammonia (R00974, EC 3.5.4.1). Catalysed by cytosine/creatinine deaminase: QNH23_16675.
- Cytosine <=> Cytidine. Cytidine + Orthophosphate <=> Cytosine + alpha-D-Ribose 1-phosphate (R02296, EC 2.4.2.2). Catalysed by pyrimidine-nucleoside phosphorylase: QNH23_00140.
- CMP <=> CDP. ATP + CMP <=> ADP + CDP (R00512, EC 2.7.4.25). Catalysed by CMP/dCMP kinase: cmk (QNH23_05715).
- dCMP => dUMP. dCMP + H2O <=> dUMP + Ammonia (R01663, EC 3.5.4.12). Catalysed by dCMP deaminase: QNH23_04665.
- dCMP <=> dCDP. ATP + dCMP <=> ADP + dCDP (R01665, EC 2.7.4.25). Catalysed by CMP/dCMP kinase: cmk.
- 2'-Deoxy-5-hydroxymethylcytidine-5'-diphosphate => 2'-Deoxy-5-hydroxymethylcytidine-5'-triphosphate. 2'-Deoxy-5-hydroxymethylcytidine-5'-diphosphate + ATP <=> 2'-Deoxy-5-hydroxymethylcytidine-5'-triphosphate + ADP (R00139, EC 2.7.4.6). Catalysed by nucleoside-diphosphate kinase: ndk.
- Deoxycytidine => Deoxyuridine. Deoxycytidine + H2O <=> Deoxyuridine + Ammonia (R02485, EC 3.5.4.5). Catalysed by cytidine deaminase: QNH23_04820.
- Cytidine => Uridine. Cytidine + H2O <=> Uridine + Ammonia (R01878, EC 3.5.4.5). Catalysed by cytidine deaminase: QNH23_04820.
- 5-Methylcytosine => Thymine. 5-Methylcytosine + H2O <=> Thymine + Ammonia (R01411, EC 3.5.4.1). Catalysed by cytosine/creatinine deaminase: QNH23_16675.
- 2',3'-Cyclic UMP => 3'-UMP. 2',3'-Cyclic UMP + H2O <=> 3'-UMP (R03538, EC 3.1.4.16). Catalysed by 2',3'-cyclic-nucleotide 2'-phosphodiesterase / 3'-nucleotidase: QNH23_17460; 2',3'-cyclic-nucleotide 2'-phosphodiesterase: QNH23_07695.
- 3'-UMP => Uridine. 3'-UMP + H2O <=> Uridine + Orthophosphate (R01877, EC 3.1.3.6). Catalysed by 2',3'-cyclic-nucleotide 2'-phosphodiesterase / 3'-nucleotidase: QNH23_17460.
- 2',3'-Cyclic CMP => 3'-CMP. 2',3'-Cyclic CMP + H2O <=> 3'-CMP (R03929, EC 3.1.4.16). Catalysed by 2',3'-cyclic-nucleotide 2'-phosphodiesterase / 3'-nucleotidase: QNH23_17460; 2',3'-cyclic-nucleotide 2'-phosphodiesterase: QNH23_07695.
- 3'-CMP => Cytidine. 3'-CMP + H2O <=> Cytidine + Orthophosphate (R02370, EC 3.1.3.6). Catalysed by 2',3'-cyclic-nucleotide 2'-phosphodiesterase / 3'-nucleotidase: QNH23_17460.

[Modules complete in this genome]
- Pyrimidine ribonucleotide biosynthesis, UMP => UDP/UTP,CDP/CTP (M00052)
- Deoxyribonucleotide biosynthesis, ADP/GDP/CDP/UDP => dATP/dGTP/dCTP/dUTP (M00053)
